Pentose phosphate pathway in Passerina amoena

Class: Carbohydrate degradation. Proteins placed by automatic annotation (unreviewed entries).

Sub-pathway: D-glyceraldehyde 3-phosphate and beta-D-fructose 6-phosphate from D-ribose 5-phosphate and D-xylulose 5-phosphate (non-oxidative stage)
Step 2 of 3: transaldolase (EC 2.2.1.2). Genes: Taldo1 (PASAMO_R01204, A0A852CXV3)
  D-sedoheptulose 7-phosphate + D-glyceraldehyde 3-phosphate = D-erythrose 4-phosphate + beta-D-fructose 6-phosphate [RHEA:17053]

Sub-pathway: D-ribulose 5-phosphate from D-glucose 6-phosphate (oxidative stage)
Step 3 of 3: phosphogluconate dehydrogenase (NADP(+)-dependent, decarboxylating) (EC 1.1.1.44). Genes: Pgd (PASAMO_R02175, A0A852D3G6)
  6-phospho-D-gluconate + NADP(+) = D-ribulose 5-phosphate + CO2 + NADPH [RHEA:10116]

Not placed at a step:
Other members. Genes: Rpia (PASAMO_R02601, A0A852CTD7), H6pd (PASAMO_R04211, A0A852DLA5)
